A KEGG organism pathway
Organism: Capricornis sumatraensis (Sumatran serow) (Eukaryotes > Animals > Mammals > Artiodactyla)
Projected from a reference pathway through KEGG orthologs, so not all of it need apply to this organism.

Interactions and regulation (reference wiring, genes placed by orthology)
- Key: -> activation, -| inhibition, => induced expression, =| repressed expression, --- binding, -+- dissociation, ..> indirect effect, -/- lost interaction, ... state change.
- KIT -> PIK3CB group (PIK3CB, PIK3CA, PIK3CD, PIK3R3, PIK3R2, PIK3R1); GRB2; STAT3/STAT5B/138084286 [STAT5A]
- GRB2 -> SOS2/SOS1
- SOS2/SOS1 -> HRAS/KRAS/NRAS
- HRAS/KRAS/NRAS -> PIK3CB group; BRAF/RAF1/ARAF
- PIK3CB group is linked to AKT3/AKT1/AKT2 via Phosphatidylinositol-3,4,5-trisphosphate
- AKT3/AKT1/AKT2 -> CHUK/IKBKB/IKBKG; MTOR (phosphorylation)
- AKT3/AKT1/AKT2 -| BAD (phosphorylation)
- CHUK/IKBKB/IKBKG ..> NFKB1/RELA
- MTOR -> RPS6KB1/RPS6KB2
- MTOR -| EIF4EBP1
- BRAF/RAF1/ARAF -> MAP2K1/MAP2K2 (phosphorylation)
- MAP2K1/MAP2K2 -> MAPK3/MAPK1 (phosphorylation)
- STAT3/STAT5B/138084286 [STAT5A] => PIM1; PIM2
- FLT3 -> PIK3CB group; GRB2; STAT3/STAT5B/138084286 [STAT5A]
- FLT3 -| CEBPA; SPI1
- SPI1 -/- CD14; ITGAM; FCGR1A
- CEBPA -/- PER2
- NRAS -> PIK3CB group; BRAF/RAF1/ARAF
- KRAS -> PIK3CB group; BRAF/RAF1/ARAF
- RUNX1 -/- CSF1R; MPO; CSF2; IL3
- RUNX1/RUNX1T1 -| CEBPA; SPI1
- RUNX1/RUNX1T1 => JUP
- JUP => CCND1; MYC; PPARD
- JUP --- TCF7 group (TCF7, TCF7L1, TCF7L2, LEF1)
- SPI1 -/- CSF1R
- RARA/PML => CCNA2/CCNA1; JUP; RARA/ZBTB16; MYC
- RARA/PML -| SPI1
- RARA/PML =| CEBPE; BCL2A1
- RARA/ZBTB16 => CCNA2/CCNA1; JUP
- RARA/ZBTB16 =| DUSP6

Genes
- PIK3CB (138077632): phosphatidylinositol-4,5-bisphosphate 3-kinase catalytic subunit alpha/beta/delta [K00922; EC 2.7.1.153]
- PIK3CA (138078664): phosphatidylinositol-4,5-bisphosphate 3-kinase catalytic subunit alpha/beta/delta [K00922; EC 2.7.1.153]
- PIK3CD (138090579): phosphatidylinositol-4,5-bisphosphate 3-kinase catalytic subunit alpha/beta/delta [K00922; EC 2.7.1.153]
- BAD (138082916): Bcl-2-antagonist of cell death [K02158]
- BCL2A1 (138095492): hematopoietic Bcl-2-related protein A1 [K02162]
- NFKB1 (138082416): nuclear factor NF-kappa-B p105 subunit [K02580]
- TCF7 (138085852): transcription factor 7 [K02620]
- PER2 (138073740): period circadian protein 2 [K02633]
- PIK3R3 (138072990): phosphoinositide-3-kinase regulatory subunit alpha/beta/delta [K02649]
- PIK3R2 (138085299): phosphoinositide-3-kinase regulatory subunit alpha/beta/delta [K02649]
- PIK3R1 (138094606): phosphoinositide-3-kinase regulatory subunit alpha/beta/delta [K02649]
- HRAS (138083238): GTPase HRas [K02833]
- SOS2 (138072822): son of sevenless [K03099]
- SOS1 (138073149): son of sevenless [K03099]
- GRB2 (138083143): growth factor receptor-bound protein 2 [K04364]
- BRAF (138080429): B-Raf proto-oncogene serine/threonine-protein kinase [K04365; EC 2.7.11.1]
- RAF1 (138087579): RAF proto-oncogene serine/threonine-protein kinase [K04366; EC 2.7.11.1]
- MAP2K1 (138071502): mitogen-activated protein kinase kinase 1 [K04368; EC 2.7.12.2]
- MAP2K2 (138085478): mitogen-activated protein kinase kinase 2 [K04369; EC 2.7.12.2]
- MAPK3 (138075362): mitogen-activated protein kinase 1/3 [K04371; EC 2.7.11.24]
- MAPK1 (138093481): mitogen-activated protein kinase 1/3 [K04371; EC 2.7.11.24]
- MYC (138088435): Myc proto-oncogene protein [K04377]
- CD14 (138085334): monocyte differentiation antigen CD14 [K04391]
- AKT3 (138090166): RAC serine/threonine-protein kinase [K04456; EC 2.7.11.1]
- AKT1 (138095368): RAC serine/threonine-protein kinase [K04456; EC 2.7.11.1]
- AKT2 (138095815): RAC serine/threonine-protein kinase [K04456; EC 2.7.11.1]
- CHUK (138070119): inhibitor of nuclear factor kappa-B kinase subunit alpha [K04467; EC 2.7.11.10]
- TCF7L1 (138082951): transcription factor 7-like 1 [K04490]
- TCF7L2 (138070171): transcription factor 7-like 2 [K04491]
- LEF1 (138081763): lymphoid enhancer-binding factor 1 [K04492]
- CCND1 (138082879): G1/S-specific cyclin-D1 [K04503]
- PPARD (138097846): peroxisome proliferator-activated receptor delta [K04504]
- RPS6KB1 (138083010): ribosomal protein S6 kinase beta [K04688; EC 2.7.11.1]
- RPS6KB2 (138083148): ribosomal protein S6 kinase beta [K04688; EC 2.7.11.1]
- STAT3 (138082881): signal transducer and activator of transcription 3 [K04692]
- PIM1 (138069400): proto-oncogene serine/threonine-protein kinase Pim-1 [K04702; EC 2.7.11.1]
- RELA (138083029): transcription factor p65 [K04735]
- IL3 (138085127): interleukin 3 [K04736]
- CSF1R (138086624): macrophage colony-stimulating factor 1 receptor [K05090; EC 2.7.10.1]
- KIT (138082389): proto-oncogene tyrosine-protein kinase Kit [K05091; EC 2.7.10.1]
- FLT3 (138089022): fms-related tyrosine kinase 3 [K05092; EC 2.7.10.1]
- CSF2 (138086524): granulocyte-macrophage colony-stimulating factor [K05427]
- ITGAM (138075843): integrin alpha M [K06461]
- FCGR1A (138073704): high affinity immunoglobulin gamma Fc receptor I [K06498]
- CCNA2 (138081897): cyclin-A [K06627]
- CCNA1 (138089191): cyclin-A [K06627]
- MTOR (138090571): serine/threonine-protein kinase mTOR [K07203; EC 2.7.11.1]
- EIF4EBP1 (138078308): eukaryotic translation initiation factor 4E binding protein 1 [K07205]
- IKBKB (138077783): inhibitor of nuclear factor kappa-B kinase subunit beta [K07209; EC 2.7.11.10]
- IKBKG (138071406): inhibitor of nuclear factor kappa-B kinase subunit gamma [K07210]
- KRAS (138079170): GTPase KRas [K07827]
- NRAS (138070578): GTPase NRas [K07828]
- RUNX1 (138082124): runt-related transcription factor 1 [K08367]
- RARA (138084400): retinoic acid receptor alpha [K08527]
- PIM2 (138071259): proto-oncogene serine/threonine-protein kinase Pim-2 [K08806; EC 2.7.11.1]
- ARAF (138070918): A-Raf proto-oncogene serine/threonine-protein kinase [K08845; EC 2.7.11.1]
- CEBPA (138095955): CCAAT/enhancer binding protein (C/EBP), alpha [K09055]
- SPI1 (138092696): transcription factor PU.1 [K09438]
- CEBPE (138074418): CCAAT/enhancer binding protein (C/EBP), epsilon [K10051]
- RUNX1T1 (138088488): CBFA2/RNUX1 translocation partner 1 [K10053]
- PML (138095386): E3 SUMO-protein ligase PML [K10054; EC 2.3.2.-]
- ZBTB16 (138092644): zinc finger and BTB domain-containing protein 16 [K10055]
- JUP (138084549): junction plakoglobin [K10056]
- MPO (138083717): myeloperoxidase [K10789; EC 1.11.2.2]
- 138084286: signal transducer and activator of transcription 5A [K11223]
- STAT5B (138083757): signal transducer and activator of transcription 5B [K11224]
- DUSP6 (138078010): dual specificity protein phosphatase 6 [K21946; EC 3.1.3.16, 3.1.3.48]

Name of this pathway: Acute myeloid leukemia - Capricornis sumatraensis (Sumatran serow)
KEGG pathway csum05221
Class: Human Diseases > Cancer: specific types
